Glycerophospholipid metabolism in Zhengella mangrovi

Class: Membrane lipid metabolism. Proteins placed by automatic annotation (unreviewed entries).

Member: glycerol-3-phosphate dehydrogenase [NAD(P)(+)] (EC 1.1.1.94); glycerol-3-phosphate dehydrogenase (NAD(+)) (EC 1.1.1.8). Genes: gpsA (CSC94_00375, A0A2G1QSQ9)
  sn-glycerol 3-phosphate + NAD(+) = dihydroxyacetone phosphate + NADH + H(+) [RHEA:11092]
  sn-glycerol 3-phosphate + NADP(+) = dihydroxyacetone phosphate + NADPH + H(+) [RHEA:11096]
